Peptidoglycan biosynthesis - Rickettsia asembonensis
KEGG pathway rase00550
Organism: Rickettsia asembonensis (Prokaryotes > Bacteria > Alphaproteobacteria > Rickettsia)
Genes are placed on KEGG's reference pathway by orthology. The organism may not use every step.
Only part of this genome's gene assignments is listed here.
Class: Metabolism > Glycan biosynthesis and metabolism

Reactions
  UDP-N-acetyl-alpha-D-glucosamine => UDP-N-acetyl-3-(1-carboxyvinyl)-D-glucosamine. Phosphoenolpyruvate + UDP-N-acetyl-alpha-D-glucosamine <=> UDP-N-acetyl-3-(1-carboxyvinyl)-D-glucosamine + Orthophosphate (R00660, EC 2.5.1.7). Catalysed by UDP-N-acetylglucosamine 1-carboxyvinyltransferase: PG979_001545.
  UDP-N-acetyl-3-(1-carboxyvinyl)-D-glucosamine => UDP-N-acetylmuramate. UDP-N-acetylmuramate + NAD+ <=> UDP-N-acetyl-3-(1-carboxyvinyl)-D-glucosamine + NADH + H+ (R03191, EC 1.3.1.98). Catalysed by UDP-N-acetylmuramate dehydrogenase: PG979_000918.
  UDP-N-acetylmuramoyl-L-alanyl-D-glutamate => UDP-N-acetylmuramoyl-L-alanyl-gamma-D-glutamyl-meso-2,6-diaminopimelate. ATP + UDP-N-acetylmuramoyl-L-alanyl-D-glutamate + meso-2,6-Diaminoheptanedioate <=> ADP + Orthophosphate + UDP-N-acetylmuramoyl-L-alanyl-gamma-D-glutamyl-meso-2,6-diaminopimelate (R02788, EC 6.3.2.13). Catalysed by UDP-N-acetylmuramoyl-L-alanyl-D-glutamate--2,6-diaminopimelate ligase: PG979_001581.
  UDP-N-acetyl-3-(1-carboxyvinyl)-D-glucosamine => UDP-N-acetylmuramate. UDP-N-acetylmuramate + NADP+ <=> UDP-N-acetyl-3-(1-carboxyvinyl)-D-glucosamine + NADPH + H+ (R03192, EC 1.3.1.98). Catalysed by UDP-N-acetylmuramate dehydrogenase: PG979_000918.

Other genes on the map
  PG979_000971: Peptidoglycan glycosyltransferase MrdB [K05837; EC 2.4.99.28]
